Thiamine metabolism - Kluyveromyces lactis
KEGG pathway kla00730
Organism: Kluyveromyces lactis (Eukaryotes > Fungi > Ascomycetes > Saccharomycetes)
The steps and any description are KEGG's general ones. This genome's genes are matched to them by orthology.
Class: Metabolism > Metabolism of cofactors and vitamins

Thiamine biosynthesis, pyridoxal-5P => TMP/thiamine/TPP (module M00898, complete in this genome):
(1) Glycine + NAD+ => ADP-5-ethyl-4-methylthiazole-2-carboxylate. NAD+ + Glycine + [Protein]-L-cysteine <=> ADP-5-ethyl-4-methylthiazole-2-carboxylate + Nicotinamide + [Protein]-dehydroalanine + 3 H2O (R10685, EC 2.4.2.60). Catalysed by cysteine-dependent adenosine diphosphate thiazole synthase: KLLA0_A00198g.
(2) ADP-5-ethyl-4-methylthiazole-2-carboxylate => 2-(2-Carboxy-4-methylthiazol-5-yl)ethyl phosphate. Reaction R10711. No gene is listed for this step.
(3) New starting compound: Pyridoxal phosphate => 4-Amino-2-methyl-5-(phosphooxymethyl)pyrimidine. Pyridoxal phosphate + L-Histidine <=> 4-Amino-2-methyl-5-(phosphooxymethyl)pyrimidine (R10686). Catalysed by pyrimidine precursor biosynthesis enzyme: KLLA0_C19085g.
(4) 4-Amino-2-methyl-5-(phosphooxymethyl)pyrimidine => 4-Amino-5-hydroxymethyl-2-methylpyrimidine diphosphate. ATP + 4-Amino-2-methyl-5-(phosphooxymethyl)pyrimidine <=> ADP + 4-Amino-5-hydroxymethyl-2-methylpyrimidine diphosphate (R04509, EC 2.7.4.7). Catalysed by hydroxymethylpyrimidine/phosphomethylpyrimidine kinase / thiaminase: KLLA0_B13926g.
(5) 4-Amino-5-hydroxymethyl-2-methylpyrimidine diphosphate + 2-(2-Carboxy-4-methylthiazol-5-yl)ethyl phosphate => Thiamin monophosphate. 4-Amino-5-hydroxymethyl-2-methylpyrimidine diphosphate + 2-(2-Carboxy-4-methylthiazol-5-yl)ethyl phosphate <=> Thiamin monophosphate + Diphosphate + CO2 (R10712, EC 2.5.1.3). Catalysed by thiamine-phosphate diphosphorylase / hydroxyethylthiazole kinase: KLLA0_B02134g.
(6) Thiamin monophosphate => Thiamine. Thiamin monophosphate + H2O <=> Thiamine + Orthophosphate (R02135, EC 3.1.3.1, 3.1.3.100, 3.1.3.2). Catalysed by alkaline phosphatase: KLLA0_E12827g; acid phosphatase: KLLA0_C19338g; low molecular weight phosphotyrosine protein phosphatase: KLLA0_B09174g; thiamine phosphate phosphatase / amino-HMP aminohydrolase: KLLA0_A11044g.
(7) Thiamine => Thiamin diphosphate. ATP + Thiamine <=> AMP + Thiamin diphosphate (R00619, EC 2.7.6.2). Catalysed by thiamine pyrophosphokinase: KLLA0_E03257g.

Further reactions:
5-(2-Hydroxyethyl)-4-methylthiazole => 4-Methyl-5-(2-phosphooxyethyl)thiazole. ATP + 5-(2-Hydroxyethyl)-4-methylthiazole <=> ADP + 4-Methyl-5-(2-phosphooxyethyl)thiazole (R04448, EC 2.7.1.50). Catalysed by thiamine-phosphate diphosphorylase / hydroxyethylthiazole kinase: KLLA0_B02134g.
4-Amino-5-hydroxymethyl-2-methylpyrimidine => 4-Amino-2-methyl-5-(phosphooxymethyl)pyrimidine. ATP + 4-Amino-5-hydroxymethyl-2-methylpyrimidine <=> ADP + 4-Amino-2-methyl-5-(phosphooxymethyl)pyrimidine (R03471, EC 2.7.1.49). Catalysed by hydroxymethylpyrimidine/phosphomethylpyrimidine kinase / thiaminase: KLLA0_B13926g.
4-Amino-5-hydroxymethyl-2-methylpyrimidine diphosphate + 4-Methyl-5-(2-phosphooxyethyl)thiazole => Thiamin monophosphate. 4-Amino-5-hydroxymethyl-2-methylpyrimidine diphosphate + 4-Methyl-5-(2-phosphooxyethyl)thiazole <=> Diphosphate + Thiamin monophosphate (R03223, EC 2.5.1.3). Catalysed by thiamine-phosphate diphosphorylase / hydroxyethylthiazole kinase: KLLA0_B02134g.
Thiamin diphosphate => Thiamin triphosphate. Thiamin diphosphate + ADP <=> Thiamin triphosphate + AMP (R11319, EC 2.7.4.3). Catalysed by adenylate kinase: KLLA0_F13376g.
Thiamine => 4-Amino-5-hydroxymethyl-2-methylpyrimidine + 5-(2-Hydroxyethyl)-4-methylthiazole. Thiamine + H2O <=> 4-Amino-5-hydroxymethyl-2-methylpyrimidine + 5-(2-Hydroxyethyl)-4-methylthiazole + H+ (R02133, EC 3.5.99.2). Catalysed by hydroxymethylpyrimidine/phosphomethylpyrimidine kinase / thiaminase: KLLA0_B13926g.
4-Amino-5-aminomethyl-2-methylpyrimidine => 4-Amino-5-hydroxymethyl-2-methylpyrimidine. 4-Amino-5-aminomethyl-2-methylpyrimidine + H2O <=> 4-Amino-5-hydroxymethyl-2-methylpyrimidine + Ammonia (R09993, EC 3.5.99.2, 3.5.99.-). Catalysed by hydroxymethylpyrimidine/phosphomethylpyrimidine kinase / thiaminase: KLLA0_B13926g; thiamine phosphate phosphatase / amino-HMP aminohydrolase: KLLA0_A11044g.
[Enzyme]-cysteine + L-Cysteine => [Enzyme]-S-sulfanylcysteine. [Enzyme]-cysteine + L-Cysteine <=> [Enzyme]-S-sulfanylcysteine + L-Alanine (R07460, EC 2.8.1.7). Catalysed by cysteine desulfurase: KLLA0_D04928g.

Modules complete in this genome:
Thiamine biosynthesis, pyridoxal-5P => TMP/thiamine/TPP (M00898)
